A KEGG organism pathway
Organism: Providencia manganoxydans (Prokaryotes > Bacteria > Enterobacteria > Providencia)
The steps and any description are KEGG's general ones. This genome's genes are matched to them by orthology.
Only part of this genome's gene assignments is listed here.

Reaction sequence 1:
1. Sulfate <=> Adenylyl sulfate. ATP + Sulfate <=> Diphosphate + Adenylyl sulfate (R00529, EC 2.7.7.4). Catalysed by sulfate adenylyltransferase subunit 1: cysN (JI723_05040); sulfate adenylyltransferase subunit 2: cysD (JI723_05035).
2. Adenylyl sulfate => 3'-Phosphoadenylyl sulfate. ATP + Adenylyl sulfate <=> ADP + 3'-Phosphoadenylyl sulfate (R00509, EC 2.7.1.25). Catalysed by adenylylsulfate kinase: cysC (JI723_05045).
3. 3'-Phosphoadenylyl sulfate => Sulfite. Thioredoxin + 3'-Phosphoadenylyl sulfate <=> Thioredoxin disulfide + Sulfite + Adenosine 3',5'-bisphosphate (R02021, EC 1.8.4.8). Catalysed by phosphoadenosine phosphosulfate reductase: JI723_05000.
4. Sulfite <=> Hydrogen sulfide. Hydrogen sulfide + 3 NADP+ + 3 H2O <=> Sulfite + 3 NADPH + 3 H+ (R00858, EC 1.8.1.2). Catalysed by sulfite reductase (NADPH) flavoprotein alpha-component: cysJ (JI723_04990); sulfite reductase (NADPH) hemoprotein beta-component: cysI (JI723_04995).

Reaction sequence 2:
1. L-Serine => O-Acetyl-L-serine. L-Serine + Acetyl-CoA <=> O-Acetyl-L-serine + CoA (R00586, EC 2.3.1.30). Catalysed by serine O-acetyltransferase: cysE (JI723_19465).
2. O-Acetyl-L-serine + Hydrogen sulfide => L-Cysteine. O-Acetyl-L-serine + Hydrogen sulfide <=> L-Cysteine + Acetate (R00897, EC 2.5.1.47). Catalysed by cysteine synthase: cysK (JI723_07475).

Further reactions:
- 3'-Phosphoadenylyl sulfate => Adenylyl sulfate. 3'-Phosphoadenylyl sulfate + H2O <=> Adenylyl sulfate + Orthophosphate (R00508, EC 3.1.3.7). Catalysed by 3'(2'), 5'-bisphosphate nucleotidase: cysQ (JI723_18330).
- O-Succinyl-L-homoserine + Hydrogen sulfide => Succinate + L-Homocysteine. O-Succinyl-L-homoserine + Hydrogen sulfide <=> L-Homocysteine + Succinate (R01288, EC 2.5.1.48). Catalysed by cystathionine gamma-synthase: metB (JI723_19210).
- Dimethyl sulfoxide => Dimethyl sulfide. Dimethyl sulfide + Menaquinone + H2O <=> Dimethyl sulfoxide + Menaquinol (R09501, EC 1.8.5.3). Catalysed by anaerobic dimethyl sulfoxide reductase subunit B: dmsB (JI723_08445), dmsB (JI723_17600).
- Thiosulfate => Sulfite. Thiosulfate + Cyanide ion <=> Sulfite + Thiocyanate (R01931, EC 2.8.1.1). Catalysed by thiosulfate/3-mercaptopyruvate sulfurtransferase: sseA (JI723_14725); thiosulfate sulfurtransferase: glpE (JI723_01485).
- Tetrathionate => Thiosulfate. Tetrathionate + 2 e- <=> 2 Thiosulfate (R10150). Catalysed by tetrathionate reductase subunit A: ttrA (JI723_13240); tetrathionate reductase subunit B: ttrB (JI723_13250); tetrathionate reductase subunit C: ttrC (JI723_13245).
- L-Homoserine => O-Succinyl-L-homoserine. Succinyl-CoA + L-Homoserine <=> CoA + O-Succinyl-L-homoserine (R01777, EC 2.3.1.46). Catalysed by homoserine O-succinyltransferase/O-acetyltransferase: metA (JI723_02240).
- Alkanesulfonate => Sulfite. Alkanesulfonate + Reduced FMN + Oxygen <=> Aldehyde + FMN + Sulfite + H2O (R07210, EC 1.14.14.5). Catalysed by FMN reductase: ssuE (JI723_08905); alkanesulfonate monooxygenase: ssuD (JI723_08920).
- Methanesulfonic acid => Sulfite. Methanesulfonic acid + Reduced FMN + Oxygen <=> FMN + Sulfite + H2O + Formaldehyde (R10206, EC 1.14.14.34, 1.14.14.5). Catalysed by FMN reductase: ssuE; alkanesulfonate monooxygenase: ssuD.

Other genes on the map:
- cysA (JI723_07450): sulfate/thiosulfate transport system ATP-binding protein [K02045; EC 7.3.2.3]
- cysT (JI723_07440): sulfate/thiosulfate transport system permease protein [K02046]
- cysW (JI723_07445): sulfate/thiosulfate transport system permease protein [K02047]
- JI723_07435: sulfate ABC transporter substrate-binding protein [K02048]
- ssuC (JI723_08910): sulfonate transport system permease protein [K15554]

The pathway described above: Sulfur metabolism - Providencia manganoxydans
KEGG pathway pmag00920
Class: Metabolism > Energy metabolism

Sulfur is an essential element for life and the metabolism of organic sulfur compounds plays an important role in the global sulfur cycle. Sulfur occurs in various oxidation states ranging from +6 in sulfate to -2 in sulfide (H2S). Sulfate reduction can occur in both an energy consuming assimilatory pathway and an energy producing dissimilatory pathway. The assimilatory pathway, which is found in a wide range of organisms, produces reduced sulfur compounds for the biosynthesis of S-containing amino acids and does not lead to direct excretion of sulfide. In the dissimilatory pathway, which is restricted to obligatory anaerobic bacterial and archaeal lineages, sulfate (or sulfur) is the terminal electron acceptor of the respiratory chain producing large quantities of inorganic sulfide. Both pathways start from the activation of sulfate by reaction with ATP to form adenylyl sulfate (APS). In the assimilatory pathway APS is converted to 3'-phosphoadenylyl sulfate (PAPS) and then reduced to sulfite, and sulfite is further reduced to sulfide by the assimilatory sulfite reductase. In the dissimilatory pathway APS is directly reduced to sulfite, and sulfite is further reduced to sulfide by the dissimilatory sulfite reductase. The capacity for oxidation of sulfur is quite widespread among bacteria and archaea, comprising phototrophs and chemolithoautotrophs. The SOX (sulfur-oxidation) system is a well-known sulfur oxidation pathway and is found in both photosynthetic and non-photosynthetic sulfur-oxidizing bacteria. Green sulfur bacteria and purple sulfur bacteria carry out anoxygenic photosynthesis with reduced sulfur compounds such as sulfide and elemental sulfur, as well as thiosulfate (in some species with the SOX system), as the electron donor for photoautotrophic growth. In some chemolithoautotrophic sulfur oxidizers (such as Thiobacillus denitrificans), it has been suggested that dissimilatory sulfur reduction enzymes operate in the reverse direction, forming a sulfur oxidation pathway from sulfite to APS and then to sulfate.

Modules complete in this genome:
- Cysteine biosynthesis, serine => cysteine (M00021)
- Assimilatory sulfate reduction, sulfate => H2S (M00176)
